Organism: Streptomyces kanamyceticus. Proteins placed by automatic annotation (unreviewed entries).

Member: dTDP-4-dehydrorhamnose 3,5-epimerase (EC 5.1.3.13). Genes: rfbC (CP970_42185, A0A5J6GR71)
  dTDP-4-dehydro-6-deoxy-alpha-D-glucose = dTDP-4-dehydro-beta-L-rhamnose [RHEA:16969]

Pathway: dTDP-L-rhamnose biosynthesis (carbohydrate biosynthesis) in Streptomyces kanamyceticus.
